Pathway: Sulfur metabolism - Bipolaris sorokiniana
KEGG pathway bsc00920
Organism: Bipolaris sorokiniana (Eukaryotes > Fungi > Ascomycetes > Dothideomycetes)
The steps and any description are KEGG's general ones. This genome's genes are matched to them by orthology.
Class: Metabolism > Energy metabolism

[Assimilatory sulfate reduction, sulfate => H2S (module M00176, complete in this genome)]
1. Sulfate <=> Adenylyl sulfate. ATP + Sulfate <=> Diphosphate + Adenylyl sulfate (R00529, EC 2.7.7.4). Catalysed by sulfate adenylyltransferase: COCSADRAFT_139224.
2. Adenylyl sulfate => 3'-Phosphoadenylyl sulfate. ATP + Adenylyl sulfate <=> ADP + 3'-Phosphoadenylyl sulfate (R00509, EC 2.7.1.25). Catalysed by adenylylsulfate kinase: COCSADRAFT_39180.
3. 3'-Phosphoadenylyl sulfate => Sulfite. Thioredoxin + 3'-Phosphoadenylyl sulfate <=> Thioredoxin disulfide + Sulfite + Adenosine 3',5'-bisphosphate (R02021, EC 1.8.4.8). Catalysed by phosphoadenosine phosphosulfate reductase: COCSADRAFT_169858.
4. Sulfite <=> Hydrogen sulfide. Hydrogen sulfide + 3 NADP+ + 3 H2O <=> Sulfite + 3 NADPH + 3 H+ (R00858, EC 1.8.1.2). Catalysed by sulfite reductase (NADPH) flavoprotein alpha-component: COCSADRAFT_36914; sulfite reductase (NADPH) hemoprotein beta-component: COCSADRAFT_166738.

[Further reactions]
O-Acetyl-L-serine + Hydrogen sulfide => L-Cysteine. O-Acetyl-L-serine + Hydrogen sulfide <=> L-Cysteine + Acetate (R00897, EC 2.5.1.47). Catalysed by cysteine synthase: COCSADRAFT_82256, COCSADRAFT_82716; O-acetylhomoserine/O-acetylserine sulfhydrylase: COCSADRAFT_41275, COCSADRAFT_348605.
Sulfate <=> Adenylyl sulfate. ADP + Sulfate <=> Orthophosphate + Adenylyl sulfate (R00530, EC 2.7.7.5). Catalysed by sulfate adenylyltransferase (ADP) / ATP adenylyltransferase: COCSADRAFT_170179.
3'-Phosphoadenylyl sulfate => Adenylyl sulfate. 3'-Phosphoadenylyl sulfate + H2O <=> Adenylyl sulfate + Orthophosphate (R00508, EC 3.1.3.7). Catalysed by 3'(2'), 5'-bisphosphate nucleotidase: COCSADRAFT_223755, COCSADRAFT_33061.
Sulfite => Sulfate. Sulfite + Oxygen + H2O <=> Sulfate + Hydrogen peroxide (R00533, EC 1.8.3.1). Catalysed by sulfite oxidase: COCSADRAFT_117756, COCSADRAFT_168623, COCSADRAFT_39942.
O-Succinyl-L-homoserine + Hydrogen sulfide => Succinate + L-Homocysteine. O-Succinyl-L-homoserine + Hydrogen sulfide <=> L-Homocysteine + Succinate (R01288, EC 2.5.1.48). Catalysed by cystathionine gamma-synthase: COCSADRAFT_33618.
Hydrogen sulfide => S-Sulfanylglutathione. Hydrogen sulfide + Glutathione + Quinone <=> S-Sulfanylglutathione + Hydroquinone (R11929, EC 1.8.5.8). Catalysed by eukaryotic sulfide quinone oxidoreductase: COCSADRAFT_158390, COCSADRAFT_346259.
Thiosulfate => Sulfite. Thiosulfate + Cyanide ion <=> Sulfite + Thiocyanate (R01931, EC 2.8.1.1). Catalysed by thiosulfate/3-mercaptopyruvate sulfurtransferase: COCSADRAFT_35677.
L-Homoserine => O-Succinyl-L-homoserine. Succinyl-CoA + L-Homoserine <=> CoA + O-Succinyl-L-homoserine (R01777, EC 2.3.1.46). Catalysed by homoserine O-acetyltransferase/O-succinyltransferase: COCSADRAFT_37317.

[Modules complete in this genome]
Assimilatory sulfate reduction, sulfate => H2S (M00176)
